Riboflavin biosynthesis in Albidovulum inexpectatum

Class: Cofactor biosynthesis. Proteins placed by automatic annotation (unreviewed entries).

Sub-pathway: 2-hydroxy-3-oxobutyl phosphate from D-ribulose 5-phosphate
Step 1 of 1: 3,4-dihydroxy-2-butanone-4-phosphate synthase (EC 4.1.99.12). Genes: ribB (LV82_01261, A0A2S5JIN4)
  D-ribulose 5-phosphate = (2S)-2-hydroxy-3-oxobutyl phosphate + formate + H(+) [RHEA:18457]

Sub-pathway: 5-amino-6-(D-ribitylamino)uracil from GTP
Step 1 of 4: GTP cyclohydrolase II (EC 3.5.4.25). Genes: ribA (LV82_02708, A0A2S5JE49)
  GTP + 4 H2O = 2,5-diamino-6-hydroxy-4-(5-phosphoribosylamino)-pyrimidine + formate + 2 phosphate + 3 H(+) [RHEA:23704]
Step 2 of 4: diaminohydroxyphosphoribosylaminopyrimidine deaminase (EC 3.5.4.26); 5-amino-6-(5-phosphoribosylamino)uracil reductase (EC 1.1.1.193). Genes: LV82_01170 (A0A2S5JI64)
  2,5-diamino-6-hydroxy-4-(5-phosphoribosylamino)-pyrimidine + H2O + H(+) = 5-amino-6-(5-phospho-D-ribosylamino)uracil + NH4(+) [RHEA:21868]
  5-amino-6-(5-phospho-D-ribitylamino)uracil + NADP(+) = 5-amino-6-(5-phospho-D-ribosylamino)uracil + NADPH + H(+) [RHEA:17845]

Sub-pathway: riboflavin from 2-hydroxy-3-oxobutyl phosphate and 5-amino-6-(D-ribitylamino)uracil
Step 1 of 2: 6,7-dimethyl-8-ribityllumazine synthase (EC 2.5.1.78). Genes: ribH (LV82_01262, A0A2S5JIE6)
  (2S)-2-hydroxy-3-oxobutyl phosphate + 5-amino-6-(D-ribitylamino)uracil = 6,7-dimethyl-8-(1-D-ribityl)lumazine + phosphate + 2 H2O + H(+) [RHEA:26152]
